Ribosome 50S subunit in Acidilobus saccharovorans 345-15

Genome GCF_000144915.1 (Crenarchaeota); 18 of 33 orthologous groups present.

- RplA, Ribosomal protein L1 (COG0081): ASAC_RS01280 (WP_013266168.1, 214 aa)
- RplB, Ribosomal protein L2 (COG0090): ASAC_RS06455 (WP_013267190.1, 237 aa)
- RplC, Ribosomal protein L3 (COG0087): ASAC_RS04715 (WP_048812813.1, 345 aa)
- RplD, Ribosomal protein L4 (COG0088): ASAC_RS04710 (WP_013266852.1, 276 aa)
- RplE, Ribosomal protein L5 (COG0094): ASAC_RS01160 (WP_013266144.1, 188 aa)
- RplF, Ribosomal protein L6P/L9E (COG0097): ASAC_RS06185 (WP_013267137.1, 182 aa)
- RplJ, Ribosomal protein L10 (COG0244): ASAC_RS01275 (WP_013266167.1, 344 aa)
- RplK, Ribosomal protein L11 (COG0080): ASAC_RS01255 (WP_013266163.1, 169 aa)
- RplM, Ribosomal protein L13 (COG0102): ASAC_RS05070 (WP_148217163.1, 151 aa)
- RplN, Ribosomal protein L14 (COG0093): ASAC_RS01175 (WP_013266147.1, 140 aa)
- RplO, Ribosomal protein L15 (COG0200): ASAC_RS06215 (WP_013267143.1, 166 aa)
- RplP, Ribosomal protein L16/L10AE (COG0197): ASAC_RS06250 (WP_238523649.1, 180 aa)
- RplR, Ribosomal protein L18 (COG0256): ASAC_RS06200 (WP_013267140.1, 212 aa)
- RplV, Ribosomal protein L22 (COG0091): ASAC_RS01200 (WP_013266152.1, 159 aa)
- RplW, Ribosomal protein L23 (COG0089): ASAC_RS04705 (WP_013266851.1, 88 aa)
- RplX, Ribosomal protein L24 (COG0198): ASAC_RS01170 (WP_013266146.1, 136 aa)
- RpmC, Ribosomal protein L29 (COG0255): ASAC_RS01190 (WP_013266150.1, 86 aa)
- RpmD, Ribosomal protein L30/L7E (COG1841): ASAC_RS06210 (WP_013267142.1, 157 aa)
Not found in this genome: RplI (COG0359), RplL (COG0222), RplQ (COG0203), RplS (COG0335), RplT (COG0292), RplU (COG0261), RplY (COG1825), RpmA (COG0211), RpmB (COG0227), RpmE (COG0254), RpmF (COG0333), RpmG (COG0267), RpmH (COG0230), RpmI (COG0291), RpmJ (COG0257)
